Organism: Gymnorhina tibicen. Proteins placed by automatic annotation (unreviewed entries).

Member: glycogen(starch) synthase (EC 2.4.1.11). Genes: Gys2 (GYMTIB_R07791, A0A7L1BAP4)
  [(1->4)-alpha-D-glucosyl](n) + UDP-alpha-D-glucose = [(1->4)-alpha-D-glucosyl](n+1) + UDP + H(+) [RHEA:18549]
Member: UTP--glucose-1-phosphate uridylyltransferase (EC 2.7.7.9). Genes: Ugp2 (GYMTIB_R12427, A0A7L1AZY6)
  alpha-D-glucose 1-phosphate + UTP + H(+) = UDP-alpha-D-glucose + diphosphate [RHEA:19889]

Pathway: glycogen biosynthesis (glycan biosynthesis) in Gymnorhina tibicen.
